Naphthalene degradation - Acinetobacter gyllenbergii
KEGG pathway agyl00626
Organism: Acinetobacter gyllenbergii (Prokaryotes > Bacteria > other Gammaproteobacteria > Acinetobacter)
The steps and any description are KEGG's general ones. This genome's genes are matched to them by orthology.
Class: Metabolism > Xenobiotics biodegradation and metabolism

Reactions
- 1-Hydroxymethylnaphthalene => 1-Naphthaldehyde. 1-Hydroxymethylnaphthalene + NAD+ <=> 1-Naphthaldehyde + NADH + H+ (R06917, EC 1.1.1.1). Catalysed by S-(hydroxymethyl)glutathione dehydrogenase / alcohol dehydrogenase: FPL18_16885.
- (2-Naphthyl)methanol => 2-Naphthaldehyde. (2-Naphthyl)methanol + NAD+ <=> 2-Naphthaldehyde + NADH + H+ (R06927, EC 1.1.1.1). Catalysed by S-(hydroxymethyl)glutathione dehydrogenase / alcohol dehydrogenase: FPL18_16885.
